Organism: Glycine max
Source: MapMan bin assignment (MapMan store resource 533)

Genes assigned to this bin (2):
- glyma.09g272700
- LOC100797753 (4-hydroxybenzoate polyprenyltransferase, mitochondrial)

MapMan bin: Coenzyme metabolism > prenylquinone biosynthesis > ubiquinone biosynthesis > 4-hydroxybenzoate:polyprenyl diphosphate transferase (COQ2)
Identifier: 7.8.3.1
Parent bin: Coenzyme metabolism > prenylquinone biosynthesis > ubiquinone biosynthesis
